# Ether lipid metabolism - Xanthomonas cannabis DAR41331
KEGG pathway xcd00565
Organism: Xanthomonas cannabis DAR41331
Genes are placed on KEGG's reference pathway by orthology. The organism may not use every step.
Only part of this genome's gene assignments is listed here.
Class: Metabolism > Lipid metabolism

Reactions
  O-1-Alk-1-enyl-2-acyl-sn-glycero-3-phosphoethanolamine => 1-(1-Alkenyl)-sn-glycero-3-phosphoethanolamine. O-1-Alk-1-enyl-2-acyl-sn-glycero-3-phosphoethanolamine + H2O <=> 1-(1-Alkenyl)-sn-glycero-3-phosphoethanolamine + Carboxylate (R07379, EC 3.1.1.4). Catalysed by phospholipase A1/A2: RZV17_07360.
  1-Radyl-2-acyl-sn-glycero-3-phosphocholine => 1-Organyl-2-lyso-sn-glycero-3-phosphocholine. 1-Radyl-2-acyl-sn-glycero-3-phosphocholine + H2O <=> 1-Organyl-2-lyso-sn-glycero-3-phosphocholine + Carboxylate (R07387, EC 3.1.1.4). Catalysed by phospholipase A1/A2: RZV17_07360.
